Pathway: Non-homologous end-joining - Paenibacillus sp. JDR-2
KEGG pathway pjd03450
Organism: Paenibacillus sp. JDR-2 (Prokaryotes > Bacteria > Bacilli > Paenibacillus)
Derived from the reference map by orthology, which does not show that the pathway is active here.
Class: Genetic Information Processing > Replication and repair

## Genes
- Pjdr2_4983: Ku protein [K10979]
- Pjdr2_4984: ATP dependent DNA ligase [K01971; EC 6.5.1.1]
- Pjdr2_4985: DNA polymerase LigD, polymerase domain protein [K01971; EC 6.5.1.1]
